Glyoxylate and dicarboxylate metabolism - Mannheimia granulomatis
KEGG pathway mgra00630
Organism: Mannheimia granulomatis (Prokaryotes > Bacteria > other Gammaproteobacteria > Mannheimia)
The steps and any description are KEGG's general ones. This genome's genes are matched to them by orthology.
Only part of this genome's gene assignments is listed here.
Class: Metabolism > Carbohydrate metabolism

## Glyoxylate cycle (module M00012, partly present)
(1) Acetyl-CoA + Oxaloacetate <=> Citrate. Citrate + CoA <=> Acetyl-CoA + H2O + Oxaloacetate (R00351, EC 2.3.3.1). Catalysed by citrate synthase: A4G16_04410.
(2) Citrate <=> cis-Aconitate. Citrate <=> cis-Aconitate + H2O (R01325, EC 4.2.1.3). Catalysed by aconitate hydratase 2 / 2-methylisocitrate dehydratase: A4G16_04400, A4G16_10365.
(3) cis-Aconitate <=> Isocitrate. Isocitrate <=> cis-Aconitate + H2O (R01900, EC 4.2.1.3). Catalysed by aconitate hydratase 2 / 2-methylisocitrate dehydratase: A4G16_04400, A4G16_10365.
(4) Isocitrate => Glyoxylate. Reaction R00479.
(5) Acetyl-CoA + Glyoxylate => (S)-Malate. Reaction R00472 or R00473 then R10612.
(6) (S)-Malate <=> Oxaloacetate. (S)-Malate + NAD+ <=> Oxaloacetate + NADH + H+ (R00342, EC 1.1.1.37). Catalysed by malate dehydrogenase: A4G16_06705.

## Further reactions
Acetyl-CoA => Acetoacetyl-CoA. 2 Acetyl-CoA <=> CoA + Acetoacetyl-CoA (R00238, EC 2.3.1.9). Catalysed by acetyl-CoA C-acetyltransferase: A4G16_02155.
Glycine => L-Serine. 5,10-Methylenetetrahydrofolate + Glycine + H2O <=> Tetrahydrofolate + L-Serine (R00945, EC 2.1.2.1). Catalysed by glycine hydroxymethyltransferase: glyA (A4G16_00500).
Glycine => Ammonia. Glycine + Tetrahydrofolate + NAD+ <=> 5,10-Methylenetetrahydrofolate + Ammonia + CO2 + NADH + H+ (R01221, EC 1.4.1.27). Catalysed by dihydrolipoyl dehydrogenase: A4G16_03910.
Formate <=> CO2. Formate + NAD+ <=> H+ + CO2 + NADH (R00519, EC 1.17.1.9). Catalysed by formate dehydrogenase iron-sulfur subunit: A4G16_06375; formate dehydrogenase subunit gamma: A4G16_06370.
L-Glutamate => L-Glutamine. ATP + L-Glutamate + Ammonia <=> ADP + Orthophosphate + L-Glutamine (R00253, EC 6.3.1.2). Catalysed by glutamine synthetase: A4G16_10685.
